Phospholipid metabolism in Fluviicola chungangensis

Class: Lipid metabolism. Proteins placed by automatic annotation (unreviewed entries).

Member: acyl phosphate:glycerol-3-phosphate acyltransferase (EC 2.3.1.275). Genes: plsY (FO442_15180, A0A556MMW0)
  an acyl phosphate + sn-glycerol 3-phosphate = a 1-acyl-sn-glycero-3-phosphate + phosphate [RHEA:34075]
Member: phosphate acyltransferase (EC 2.3.1.274). Genes: plsX (FO442_05750, A0A556N3Q1)
  a fatty acyl-[ACP] + phosphate = an acyl phosphate + holo-[ACP] [RHEA:42292]
